Glutathione metabolism in Streptomyces chartreusis

Class: Sulfur metabolism. Proteins placed by automatic annotation (unreviewed entries).

Member: glutathione gamma-glutamate hydrolase (EC 3.4.19.13); gamma-glutamyltransferase (EC 2.3.2.2). Genes: ggt (HUT05_10375, A0A7H8T2N0)
  an S-substituted glutathione + H2O = an S-substituted L-cysteinylglycine + L-glutamate [RHEA:59468]
  an N-terminal (5-L-glutamyl)-[peptide] + an alpha-amino acid = 5-L-glutamyl amino acid + an N-terminal L-alpha-aminoacyl-[peptide] [RHEA:23904]
  glutathione + H2O = L-cysteinylglycine + L-glutamate [RHEA:28807]
